A KEGG organism pathway
Organism: Candida albicans (Eukaryotes > Fungi > Ascomycetes > Pichiomycetes)
Derived from the reference map by orthology, which does not show that the pathway is active here.

[Reaction sequence 1]
Step 1: Pyruvate + Thiamin diphosphate => 2-(alpha-Hydroxyethyl)thiamine diphosphate. Pyruvate + Thiamin diphosphate <=> 2-(alpha-Hydroxyethyl)thiamine diphosphate + CO2 (R00014, EC 1.2.4.1). Catalysed by pyruvate dehydrogenase E1 component subunit alpha: PDA1 (CAALFM_C407110CA); pyruvate dehydrogenase E1 component subunit beta: PDB1 (CAALFM_C404150CA).
Step 2: 2-(alpha-Hydroxyethyl)thiamine diphosphate + Enzyme N6-(lipoyl)lysine <=> [Dihydrolipoyllysine-residue acetyltransferase] S-acetyldihydrolipoyllysine + Thiamin diphosphate (R03270, EC 1.2.4.1). Catalysed by pyruvate dehydrogenase E1 component subunit alpha: PDA1; pyruvate dehydrogenase E1 component subunit beta: PDB1.
Step 3: [Dihydrolipoyllysine-residue acetyltransferase] S-acetyldihydrolipoyllysine <=> Acetyl-CoA + Enzyme N6-(dihydrolipoyl)lysine. Acetyl-CoA + Enzyme N6-(dihydrolipoyl)lysine <=> CoA + [Dihydrolipoyllysine-residue acetyltransferase] S-acetyldihydrolipoyllysine (R02569, EC 2.3.1.12). Catalysed by pyruvate dehydrogenase E2 component (dihydrolipoyllysine-residue acetyltransferase): LAT1 (CAALFM_C701640WA).
Alternative to steps 1-3: Pyruvate => Acetyl-CoA. Pyruvate + CoA + NAD+ <=> Acetyl-CoA + CO2 + NADH + H+ (R00209, EC 1.2.1.104). Catalysed by pyruvate dehydrogenase E1 component subunit alpha: PDA1; pyruvate dehydrogenase E1 component subunit beta: PDB1; dihydrolipoyl dehydrogenase: LPD1 (CAALFM_CR07400CA); pyruvate dehydrogenase E2 component (dihydrolipoyllysine-residue acetyltransferase): LAT1.
Step 4: Enzyme N6-(dihydrolipoyl)lysine <=> Enzyme N6-(lipoyl)lysine. Enzyme N6-(dihydrolipoyl)lysine + NAD+ <=> Enzyme N6-(lipoyl)lysine + NADH + H+ (R07618, EC 1.8.1.4). Catalysed by dihydrolipoyl dehydrogenase: LPD1.

[Further reactions]
Oxaloacetate <=> (S)-Malate. (S)-Malate + NAD+ <=> Oxaloacetate + NADH + H+ (R00342, EC 1.1.1.37). Catalysed by malate dehydrogenase: MDH1-3 (CAALFM_C210480WA), MDH1-1 (CAALFM_C401900CA), MDH1 (CAALFM_CR00540CA).
Phosphoenolpyruvate => Pyruvate. ATP + Pyruvate <=> ADP + Phosphoenolpyruvate (R00200, EC 2.7.1.40). Catalysed by pyruvate kinase: CDC19 (CAALFM_C205460WA).
Acetyl-CoA => Acetate. Acetyl-CoA + H2O <=> CoA + Acetate (R00227, EC 3.1.2.1). Catalysed by acetyl-CoA hydrolase: ACH1 (CAALFM_C502000CA).
Acetate <=> Acetyl adenylate. ATP + Acetate <=> Diphosphate + Acetyl adenylate (R00316, EC 6.2.1.1). Catalysed by acetyl-CoA synthetase: ACS2 (CAALFM_C104290CA), ACS1 (CAALFM_C210350CA).
Acetyl adenylate <=> Acetyl-CoA. Acetyl adenylate + CoA <=> AMP + Acetyl-CoA (R00236, EC 6.2.1.1). Catalysed by acetyl-CoA synthetase: ACS2, ACS1.
Acetyl-CoA => Acetoacetyl-CoA. 2 Acetyl-CoA <=> CoA + Acetoacetyl-CoA (R00238, EC 2.3.1.9). Catalysed by acetyl-CoA C-acetyltransferase: ERG10 (CAALFM_C204310WA).
Acetyl-CoA => (R)-2-Hydroxybutane-1,2,4-tricarboxylate. Acetyl-CoA + H2O + 2-Oxoglutarate <=> (R)-2-Hydroxybutane-1,2,4-tricarboxylate + CoA (R00271, EC 2.3.3.14). Catalysed by homocitrate synthase: LYS21 (CAALFM_C104730CA), LYS22 (CAALFM_C204460WA).
Acetyl-CoA => (S)-Malate. (S)-Malate + CoA <=> Acetyl-CoA + H2O + Glyoxylate (R00472, EC 2.3.3.9). Catalysed by malate synthase: MLS1 (CAALFM_C109690WA).
(S)-Malate <=> Pyruvate. (S)-Malate + NAD+ <=> Pyruvate + CO2 + NADH + H+ (R00214, EC 1.1.1.38). Catalysed by malate dehydrogenase (oxaloacetate-decarboxylating): MAE1 (CAALFM_C601670WA).
Pyruvate => Oxaloacetate. ATP + Pyruvate + HCO3- <=> ADP + Orthophosphate + Oxaloacetate (R00344, EC 6.4.1.1). Catalysed by pyruvate carboxylase: PYC2 (CAALFM_C403940CA).
Acetyl-CoA => Malonyl-CoA. ATP + Acetyl-CoA + HCO3- <=> ADP + Orthophosphate + Malonyl-CoA (R00742, EC 6.4.1.2). Catalysed by acetyl-CoA carboxylase / biotin carboxylase 1: ACC1 (CAALFM_CR00640WA).
Acetyl-CoA => alpha-Isopropylmalate. alpha-Isopropylmalate + CoA <=> Acetyl-CoA + 3-Methyl-2-oxobutanoic acid + H2O (R01213, EC 2.3.3.13). Catalysed by 2-isopropylmalate synthase: LEU4 (CAALFM_C100170WA), LEU42 (CAALFM_C209750WA).
(R)-Lactate => Pyruvate. (R)-Lactate + 2 Ferricytochrome c <=> Pyruvate + 2 Ferrocytochrome c + 2 H+ (R00197, EC 1.1.2.4). Catalysed by D-lactate dehydrogenase (cytochrome): CaO19.6043 (CAALFM_C100630WA), DLD1 (CAALFM_C202980CA), DLD2 (CAALFM_C307360WA).
Pyruvate => (R)-Lactate. Pyruvate + (R)-2-Hydroxyglutarate <=> (R)-Lactate + 2-Oxoglutarate (R11593, EC 1.1.99.40). Catalysed by (R)-2-hydroxyglutarate---pyruvate transhydrogenase: AIP2 (CAALFM_C303040WA).
Oxaloacetate <=> Phosphoenolpyruvate. ATP + Oxaloacetate <=> ADP + Phosphoenolpyruvate + CO2 (R00341, EC 4.1.1.49). Catalysed by phosphoenolpyruvate carboxykinase (ATP): PCK1 (CAALFM_CR00200WA).
Phosphoenolpyruvate => Pyruvate. Nucleoside triphosphate + Pyruvate <=> NDP + Phosphoenolpyruvate (R02320, EC 2.7.1.40). Catalysed by pyruvate kinase: CDC19.
(S)-Malate <=> Fumarate. (S)-Malate <=> Fumarate + H2O (R01082, EC 4.2.1.2). Catalysed by fumarate hydratase, class II: FUM12 (CAALFM_C307640CA), FUM11 (CAALFM_CR04530WA).
(S)-Lactate => Pyruvate. (S)-Lactate + 2 Ferricytochrome c <=> Pyruvate + 2 Ferrocytochrome c + 2 H+ (R00196, EC 1.1.2.3). Catalysed by L-lactate dehydrogenase (cytochrome): CYB2 (CAALFM_C113630WA).
Ethanol <=> Acetaldehyde. Ethanol + NADP+ <=> Acetaldehyde + NADPH + H+ (R00746, EC 1.1.1.2). Catalysed by alcohol dehydrogenase (NADP+): CaO19.5517 (CAALFM_C602480WA).
Acetaldehyde <=> Acetate. Acetaldehyde + NAD+ + H2O <=> Acetate + NADH + H+ (R00710, EC 1.2.1.3). Catalysed by aldehyde dehydrogenase (NAD+): CaO19.6066 (CAALFM_C100410CA), ALD5 (CAALFM_C202970CA), CaO19.6518 (CAALFM_C702010CA), CaO19.6306 (CAALFM_CR04870CA).
Ethanol <=> Acetaldehyde. Ethanol + NAD+ <=> Acetaldehyde + NADH + H+ (R00754, EC 1.1.1.1). Catalysed by S-(hydroxymethyl)glutathione dehydrogenase / alcohol dehydrogenase: FDH3 (CAALFM_CR10250CA); alcohol dehydrogenase, propanol-preferring: ADH2 (CAALFM_C108330CA), ADH3 (CAALFM_C204470WA), CaO19.4504 (CAALFM_C204480WA), ADH1 (CAALFM_C505050WA), ADH5 (CAALFM_CR02070CA).
(R)-S-Lactoylglutathione => (R)-Lactate. (R)-S-Lactoylglutathione + H2O <=> Glutathione + (R)-Lactate (R01736, EC 3.1.2.6). Catalysed by hydroxyacylglutathione hydrolase: GLO2 (CAALFM_C209260CA).
Methylglyoxal <=> (S)-Lactaldehyde. (S)-Lactaldehyde + NADP+ <=> Methylglyoxal + NADPH + H+ (R02260, EC 1.1.1.283). Catalysed by NADPH-dependent methylglyoxal reductase: CaO19.6868 (CAALFM_C205560WA), CaO19.3151 (CAALFM_C206710WA), GRE2 (CAALFM_C206720WA), GRP2 (CAALFM_C502860CA), CaO19.5611 (CAALFM_C603240WA), CaO19.2581 (CAALFM_CR01810CA).
Methylglyoxal => (R)-Lactate. (R)-Lactate <=> Methylglyoxal + H2O (R09796, EC 4.2.1.130). Catalysed by D-lactate dehydratase: GLX3 (CAALFM_C302610CA).
(R)-S-Lactoylglutathione <=> Methylglyoxal. (R)-S-Lactoylglutathione <=> Glutathione + Methylglyoxal (R02530, EC 4.4.1.5). Catalysed by lactoylglutathione lyase: GLO1 (CAALFM_C100500CA).

[Compounds on the reference map, across all species]
Pyruvate; Acetyl-CoA; Acetate; Oxaloacetate; Succinate; Formate; Thiamin diphosphate; Phosphoenolpyruvate; Malonyl-CoA; Acetaldehyde; Fumarate; (S)-Malate; (S)-Lactate; Acetyl phosphate; (R)-Lactate; Acetoacetyl-CoA; (S)-Lactaldehyde; Ethanol; Methylglyoxal; (R)-Lactaldehyde; (R)-2-Hydroxybutane-1,2,4-tricarboxylate; (R)-2-Ethylmalate; alpha-Isopropylmalate; Acetylenedicarboxylate; (R)-S-Lactoylglutathione; 2-Hydroxyethylenedicarboxylate; 2-(alpha-Hydroxyethyl)thiamine diphosphate; Acetyl adenylate; 2-Propylmalate; Enzyme N6-(lipoyl)lysine; Enzyme N6-(dihydrolipoyl)lysine; [Dihydrolipoyllysine-residue acetyltransferase] S-acetyldihydrolipoyllysine

Name of this pathway: Pyruvate metabolism - Candida albicans
KEGG pathway cal00620
Class: Metabolism > Carbohydrate metabolism

[Modules complete in this genome]
Pyruvate oxidation, pyruvate => acetyl-CoA (M00307)

[Related pathways]
Glycolysis / Gluconeogenesis; Citrate cycle (TCA cycle); Fatty acid biosynthesis; Alanine, aspartate and glutamate metabolism; Glycine, serine and threonine metabolism; Valine, leucine and isoleucine biosynthesis; Lysine biosynthesis; Glyoxylate and dicarboxylate metabolism; Propanoate metabolism; Butanoate metabolism; Nicotinate and nicotinamide metabolism

[References]
Nishizuka Y et al. [Cellular Functions and Metabolic Maps] (In Japanese) Tokyo Kagaku Dojin (1997)
